# Stil
Organism: Mus musculus (translated from human by orthology)
Evidence: text mining, prediction, high-throughput screens or automatic expansion of pathway diagrams; not curated as such by hand
Identifier: A0AAA9U4T8

Text-mined or predicted regulation:
E2f1 (Transcription factor E2F1) induces transcription of Stil [TFactS, DoRothEA confidence D; PMID 18649360]
Tal1 (T-cell acute lymphocytic leukemia protein 1 homolog) induces transcription of Stil [GEREDB; PMID 17460775]
Transcription factors without a cited paper, each regulates transcription of Stil: Cebpa, Ctcf, Ets1, Fos, Foxa1, Stat1 [PAZAR, DoRothEA confidence D]; Deaf1, Glyr1 [ReMap, DoRothEA confidence D]; E2f4 [ENCODE-proximal, PAZAR, DoRothEA confidence D]; Mafk [ENCODE-distal]